# Phenylalanine metabolism - Vreelandella sulfidaeris
KEGG pathway hsr00360
Organism: Vreelandella sulfidaeris (Prokaryotes > Bacteria > other Gammaproteobacteria > Vreelandella)
The steps and any description are KEGG's general ones. This genome's genes are matched to them by orthology.
Class: Metabolism > Amino acid metabolism

Reactions:
  2-(1,2-Epoxy-1,2-dihydrophenyl)acetyl-CoA <=> 2-Oxepin-2(3H)-ylideneacetyl-CoA (R09837, EC 5.3.3.18). Catalysed by 2-(1,2-epoxy-1,2-dihydrophenyl)acetyl-CoA isomerase: HSBAA_34620.
  3-Oxo-5,6-dehydrosuberyl-CoA => 5-Carboxy-2-pentenoyl-CoA. 3-Oxo-5,6-dehydrosuberyl-CoA + CoA <=> 5-Carboxy-2-pentenoyl-CoA + Acetyl-CoA (R09839, EC 2.3.1.223). Catalysed by 2-(1,2-epoxy-1,2-dihydrophenyl)acetyl-CoA isomerase: HSBAA_34620.
  (3S)-3-Hydroxyadipyl-CoA => 3-Oxoadipyl-CoA. (3S)-3-Hydroxyadipyl-CoA + NAD+ <=> 3-Oxoadipyl-CoA + NADH + H+ (R06941, EC 1.1.1.157). Catalysed by 3-hydroxybutyryl-CoA dehydrogenase: HSBAA_15790, HSBAA_34780.
  Phenylpyruvate <=> L-Phenylalanine. L-Phenylalanine + 2-Oxoglutarate <=> Phenylpyruvate + L-Glutamate (R00694, EC 2.6.1.9). Catalysed by histidinol-phosphate aminotransferase: hisC (HSBAA_55000), HSBAA_09600.
  D-Phenylalanine => Phenylpyruvate. D-Phenylalanine + H2O + Quinone <=> Phenylpyruvate + Ammonia + Hydroquinone (R01374, EC 1.4.5.1). Catalysed by D-amino-acid dehydrogenase: HSBAA_59940.
  Phenylpyruvate => 2-Hydroxyphenylacetate. Phenylpyruvate + Oxygen <=> 2-Hydroxyphenylacetate + CO2 (R01372, EC 1.13.11.27). Catalysed by 4-hydroxyphenylpyruvate dioxygenase: HSBAA_65450.
  2-Phenylacetamide => Phenylacetic acid. 2-Phenylacetamide + H2O <=> Phenylacetic acid + Ammonia (R02540, EC 3.5.1.4). Catalysed by amidase: gatA_1 (HSBAA_22630).
  L-Phenylalanine => 2-Phenylacetamide. L-Phenylalanine + Oxygen <=> 2-Phenylacetamide + CO2 (R00698, EC 1.11.1.21). Catalysed by catalase-peroxidase: HSBAA_60940.
  Phenylethyl alcohol <=> Phenylacetaldehyde. Phenylethyl alcohol + NAD+ <=> Phenylacetaldehyde + NADH + H+ (R02611, EC 1.1.1.90). Catalysed by aryl-alcohol dehydrogenase: HSBAA_61410.
